Pathway: DNA replication - Pseudomonas kribbensis
KEGG pathway pke03030
Organism: Pseudomonas kribbensis (Prokaryotes > Bacteria > other Gammaproteobacteria > Pseudomonas)
Genes are placed on KEGG's reference pathway by orthology. The organism may not use every step.
Only part of this genome's gene assignments is listed here.
Class: Genetic Information Processing > Replication and repair

Genes
DLD99_09855: DNA ligase (NAD(+)) LigA [K01972; EC 6.5.1.2]
DLD99_26850: NAD-dependent DNA ligase LigB [K01972; EC 6.5.1.2]
DLD99_03005: replicative DNA helicase [K02314; EC 5.6.2.3]
DLD99_26275: DNA primase [K02316; EC 2.7.7.101]
DLD99_00305: DNA polymerase I [K02335; EC 2.7.7.7]
DLD99_06340: DNA polymerase III subunit alpha [K02337; EC 2.7.7.7]
DLD99_00010: DNA polymerase III subunit beta [K02338; EC 2.7.7.7]
DLD99_05310: DNA polymerase III subunit chi [K02339; EC 2.7.7.7]
DLD99_25235: DNA polymerase III subunit delta [K02340; EC 2.7.7.7]
DLD99_20780: DNA polymerase III subunit delta' [K02341; EC 2.7.7.7]
DLD99_11600: DNA polymerase III subunit epsilon [K02342; EC 2.7.7.7]
DLD99_25045: DNA polymerase III subunit epsilon [K02342; EC 2.7.7.7]
DLD99_26460: 3'-5' exonuclease [K02342; EC 2.7.7.7]
DLD99_09880: DNA polymerase III subunit gamma/tau [K02343; EC 2.7.7.7]
DLD99_11590: ribonuclease HI [K03469; EC 3.1.26.4]
DLD99_06335: ribonuclease HII [K03470; EC 3.1.26.4]
